Glutathione metabolism in Stenotrophomonas acidaminiphila

Class: Sulfur metabolism. Proteins placed by automatic annotation (unreviewed entries).

Member: glutathione gamma-glutamate hydrolase (EC 3.4.19.13); gamma-glutamyltransferase (EC 2.3.2.2). Genes: ggt_2 (AOT14_07720, A0A0R0E3G9)
  glutathione + H2O = L-cysteinylglycine + L-glutamate [RHEA:28807]
  an N-terminal (5-L-glutamyl)-[peptide] + an alpha-amino acid = 5-L-glutamyl amino acid + an N-terminal L-alpha-aminoacyl-[peptide] [RHEA:23904]
  an S-substituted glutathione + H2O = an S-substituted L-cysteinylglycine + L-glutamate [RHEA:59468]
Member: glutathione gamma-glutamate hydrolase (EC 3.4.19.13); gamma-glutamyltransferase (EC 2.3.2.2). Genes: ggt_3 (AOT14_16720, A0A0S1AZ13)
  glutathione + H2O = L-cysteinylglycine + L-glutamate [RHEA:28807]
  an S-substituted glutathione + H2O = an S-substituted L-cysteinylglycine + L-glutamate [RHEA:59468]
  an N-terminal (5-L-glutamyl)-[peptide] + an alpha-amino acid = 5-L-glutamyl amino acid + an N-terminal L-alpha-aminoacyl-[peptide] [RHEA:23904]
Member: glutathione gamma-glutamate hydrolase (EC 3.4.19.13); gamma-glutamyltransferase (EC 2.3.2.2). Genes: AOT14_28880 (A0A0S1B2H6)
  an S-substituted glutathione + H2O = an S-substituted L-cysteinylglycine + L-glutamate [RHEA:59468]
  an N-terminal (5-L-glutamyl)-[peptide] + an alpha-amino acid = 5-L-glutamyl amino acid + an N-terminal L-alpha-aminoacyl-[peptide] [RHEA:23904]
  glutathione + H2O = L-cysteinylglycine + L-glutamate [RHEA:28807]
